Organism: Schrenkiella parvula
Source: MapMan bin assignment (PLAZA 5.0)

Genes assigned to this bin (1):
- Sp4g22340

MapMan bin: RNA biosynthesis > DNA-dependent RNA polymerase (Pol) complexes > Pol V catalytic components > subunit 1
Identifier: 15.1.5.1
Parent bin: RNA biosynthesis > DNA-dependent RNA polymerase (Pol) complexes > Pol V catalytic components
